Ribosome biogenesis in eukaryotes - Photobacterium piscicola
KEGG pathway ppil03008
Organism: Photobacterium piscicola (Prokaryotes > Bacteria > other Gammaproteobacteria > Photobacterium)
Projected from a reference pathway through KEGG orthologs, so not all of it need apply to this organism.
Only part of this genome's gene assignments is listed here.
Class: Genetic Information Processing > Translation

Genes:
* rnc (ACJZU6_04185): ribonuclease III [K03685; EC 3.1.26.3]
* orn (ACJZU6_00400): oligoribonuclease [K13288; EC 3.1.-.-]
